Organism: Hahella chejuensis KCTC 2396, genome GCF_000012985.1 (Gammaproteobacteria); 11 of 12 orthologous groups of one pathway present.

- ModA, ABC-type molybdate transport system, periplasmic component (COG0725): HCH_RS11130 (WP_011396330.1, 255 aa)
- ModB, ABC-type molybdate transport system, permease component (COG4149): HCH_RS11125 (WP_011396329.1, 230 aa)
- ModC, ABC-type molybdate transport system, ATPase component (COG4148): HCH_RS11120 (WP_011396328.1, 358 aa)
- MoaA, GTP 3',8-cyclase MoaA (COG2896; EC 4.1.99.22): HCH_RS17810 (WP_041599693.1, 332 aa), HCH_RS26330 (WP_011399577.1, 328 aa)
  GTP + AH2 + S-adenosyl-L-methionine = (8S)-3',8-cyclo-7,8-dihydroguanosine 5'-triphosphate + 5'-deoxyadenosine + L-methionine + A + H(+)
- MoaC, Molybdenum cofactor biosynthesis enzyme MoaC (COG0315; EC 4.6.1.17): HCH_RS26340 (WP_011399579.1, 159 aa)
  (8S)-3',8-cyclo-7,8-dihydroguanosine 5'-triphosphate = cyclic pyranopterin phosphate + diphosphate
- MoaE, Molybdopterin synthase catalytic subunit MoaE (COG0314; EC 2.8.1.12): HCH_RS23475 (WP_011398968.1, 157 aa)
  2 [molybdopterin-synthase sulfur-carrier protein]-C-terminal-Gly-aminoethanethioate + cyclic pyranopterin phosphate + H2O = molybdopterin + 2 [molybdopterin-synthase sulfur-carrier protein]-C-terminal Gly-Gly + 2 H(+)
- MoaD, Molybdopterin synthase sulfur carrier subunit MoaD (COG1977; EC 2.8.1.12): HCH_RS12850 (WP_011396695.1, 96 aa), HCH_RS26335 (WP_011399578.1, 83 aa)
  2 [molybdopterin-synthase sulfur-carrier protein]-C-terminal-Gly-aminoethanethioate + cyclic pyranopterin phosphate + H2O = molybdopterin + 2 [molybdopterin-synthase sulfur-carrier protein]-C-terminal Gly-Gly + 2 H(+)
- MobA, Molybdopterin-guanine dinucleotide biosynthesis protein A (COG0746; EC 2.7.7.77): HCH_RS23470 (WP_011398967.1, 199 aa)
  Mo-molybdopterin + GTP + H(+) = Mo-molybdopterin guanine dinucleotide + diphosphate
- ThiF, Molybdopterin biosynthesis adenylyltransferase (COG0476; EC 2.7.7.80): HCH_RS07855 (WP_011395653.1, 250 aa), HCH_RS12860 (WP_238384995.1, 392 aa), HCH_RS18295 (WP_011397876.1, 375 aa)
  [molybdopterin-synthase sulfur-carrier protein]-C-terminal Gly-Gly + ATP + H(+) = [molybdopterin-synthase sulfur-carrier protein]-C-terminal Gly-Gly-AMP + diphosphate
- MoeA, Molybdopterin Mo-transferase (COG0303; EC 2.10.1.1): HCH_RS21970 (WP_011398655.1, 423 aa)
  adenylyl-molybdopterin + molybdate = Mo-molybdopterin + AMP + H(+)
- MoaB, Molybdopterin adenylyltransferase MoaB/MogA (COG0521; EC 2.7.7.75): HCH_RS21975 (WP_011398656.1, 188 aa)
  molybdopterin + ATP + H(+) = adenylyl-molybdopterin + diphosphate
Not found in this genome: MobB (COG1763)

Pathway or system: Molybdopterin biosynthesis.
